Organism: Setaria italica
Source: MapMan bin assignment (PLAZA 5.0)

Geranyl synthase complex (1):
Seita.1G266500

Farnesyl synthase (3):
Seita.3G022700, Seita.3G161600, Seita.5G286400

Synthase (3):
Seita.1G266500, Seita.2G368100, Seita.5G062900

MapMan bin: Secondary metabolism > terpenoids > isoprenyl diphosphate biosynthesis
Identifier: 9.1.3
Parent bin: Secondary metabolism > terpenoids
Child terms with annotated genes: Secondary metabolism > terpenoids > isoprenyl diphosphate biosynthesis > geranyl diphosphate synthase complex (1); Secondary metabolism > terpenoids > isoprenyl diphosphate biosynthesis > farnesyl diphosphate synthase (3); Secondary metabolism > terpenoids > isoprenyl diphosphate biosynthesis > isoprenyl diphosphate synthase (IDS) (3)
